Gluconeogenesis in Antarctobacter heliothermus

Class: Carbohydrate biosynthesis. Proteins placed by automatic annotation (unreviewed entries).

Member: glucose-6-phosphate isomerase (EC 5.3.1.9). Genes: pgi (ANTHELSMS3_02749, A0A222E5A9)
  alpha-D-glucose 6-phosphate = beta-D-fructose 6-phosphate [RHEA:11816]
Member: triose-phosphate isomerase (EC 5.3.1.1). Genes: tpiA (ANTHELSMS3_03277, A0A222E6U1)
  D-glyceraldehyde 3-phosphate = dihydroxyacetone phosphate [RHEA:18585]
Member: phosphoenolpyruvate carboxykinase (ATP) (EC 4.1.1.49). Genes: pckA (ANTHELSMS3_00709, A0A222DZQ0)
  oxaloacetate + ATP = phosphoenolpyruvate + ADP + CO2 [RHEA:18617]
Member: pyruvate carboxylase (EC 6.4.1.1). Genes: cfiB (ANTHELSMS3_04055, A0A222E8Z6)
  hydrogencarbonate + pyruvate + ATP = oxaloacetate + ADP + phosphate + H(+) [RHEA:20844]
